L-cysteine biosynthesis in Aeromicrobium camelliae

Class: Amino-acid biosynthesis. Proteins placed by automatic annotation (unreviewed entries).

Sub-pathway: L-cysteine from L-homocysteine and L-serine
Step 1 of 2: cystathionine beta-synthase (EC 4.2.1.22). Genes: EHW97_09550 (A0A3N6X029)
  L-homocysteine + L-serine = L,L-cystathionine + H2O [RHEA:10112]
